A KEGG organism pathway
Organism: Periweissella cryptocerci (Prokaryotes > Bacteria > Bacilli > Periweissella)
Derived from the reference map by orthology, which does not show that the pathway is active here.
Only part of this genome's gene assignments is listed here.

[Reaction sequence 1]
Step 1: Tetrahydrofolate <=> 5,10-Methylenetetrahydrofolate. 5,10-Methylenetetrahydrofolate + Glycine + H2O <=> Tetrahydrofolate + L-Serine (R00945, EC 2.1.2.1). Catalysed by glycine hydroxymethyltransferase: EQG49_09740.
Step 2: 5,10-Methylenetetrahydrofolate <=> 5,10-Methenyltetrahydrofolate. 5,10-Methylenetetrahydrofolate + NADP+ <=> 5,10-Methenyltetrahydrofolate + NADPH (R01220, EC 1.5.1.5). Catalysed by methylenetetrahydrofolate dehydrogenase (NADP+) / methenyltetrahydrofolate cyclohydrolase: EQG49_09910.
Step 3: 5,10-Methenyltetrahydrofolate <=> 10-Formyltetrahydrofolate. 5,10-Methenyltetrahydrofolate + H2O <=> 10-Formyltetrahydrofolate + H+ (R01655, EC 3.5.4.9). Catalysed by methylenetetrahydrofolate dehydrogenase (NADP+) / methenyltetrahydrofolate cyclohydrolase: EQG49_09910.
Step 4: 10-Formyltetrahydrofolate <=> Tetrahydrofolate. Tetrahydrofolate + Formate + ATP <=> ADP + Orthophosphate + 10-Formyltetrahydrofolate (R00943, EC 6.3.4.3). Catalysed by formate--tetrahydrofolate ligase: EQG49_02955.

[Further reactions]
  L-Methionine => S-Adenosyl-L-methionine. Orthophosphate + Diphosphate + S-Adenosyl-L-methionine <=> ATP + L-Methionine + H2O (R00177, EC 2.5.1.6). Catalysed by S-adenosylmethionine synthetase: EQG49_09430.
  5,10-Methylenetetrahydrofolate <=> Dihydrofolate. dUMP + 5,10-Methylenetetrahydrofolate <=> Dihydrofolate + dTMP (R02101, EC 2.1.1.45). Catalysed by thymidylate synthase: EQG49_12215.
  Dihydrofolate <=> Tetrahydrofolate. Tetrahydrofolate + NAD+ <=> Dihydrofolate + NADH + H+ (R00936, EC 1.5.1.3). Catalysed by dihydrofolate reductase: EQG49_12220.
  Dihydrofolate <=> Tetrahydrofolate. Tetrahydrofolate + NADP+ <=> Dihydrofolate + NADPH + H+ (R00939, EC 1.5.1.3). Catalysed by dihydrofolate reductase: EQG49_12220.
  Folinic acid => 5,10-Methenyltetrahydrofolate. ATP + Folinic acid + H+ <=> ADP + Orthophosphate + 5,10-Methenyltetrahydrofolate (R02301, EC 6.3.3.2). Catalysed by 5-formyltetrahydrofolate cyclo-ligase: EQG49_10645.
  5,10-Methenyltetrahydrofolate => Tetrahydrofolate. 5'-Phosphoribosylglycinamide + 5,10-Methenyltetrahydrofolate + H2O <=> 5'-Phosphoribosyl-N-formylglycinamide + Tetrahydrofolate (R04326, EC 2.1.2.2). Catalysed by phosphoribosylglycinamide formyltransferase 1: purN (EQG49_02970).
  10-Formyltetrahydrofolate <=> Tetrahydrofolate. 10-Formyltetrahydrofolate + 5'-Phosphoribosylglycinamide <=> Tetrahydrofolate + 5'-Phosphoribosyl-N-formylglycinamide (R04325, EC 2.1.2.2). Catalysed by phosphoribosylglycinamide formyltransferase 1: purN.
  10-Formyltetrahydrofolate <=> Tetrahydrofolate. 10-Formyltetrahydrofolate + 1-(5'-Phosphoribosyl)-5-amino-4-imidazolecarboxamide <=> Tetrahydrofolate + 1-(5'-Phosphoribosyl)-5-formamido-4-imidazolecarboxamide (R04560, EC 2.1.2.3). Catalysed by phosphoribosylaminoimidazolecarboxamide formyltransferase / IMP cyclohydrolase: purH (EQG49_02965).
  Folate => Tetrahydrofolate. Tetrahydrofolate + 2 NAD+ <=> Folate + 2 NADH + 2 H+ (R00937, EC 1.5.1.3). Catalysed by dihydrofolate reductase: EQG49_12220.
  Folate => Tetrahydrofolate. Tetrahydrofolate + 2 NADP+ <=> Folate + 2 NADPH + 2 H+ (R00940, EC 1.5.1.3). Catalysed by dihydrofolate reductase: EQG49_12220.
  Folate <=> Dihydrofolate. Dihydrofolate + NAD+ <=> Folate + NADH + H+ (R02235, EC 1.5.1.3). Catalysed by dihydrofolate reductase: EQG49_12220.
  Folate <=> Dihydrofolate. Dihydrofolate + NADP+ <=> Folate + NADPH + H+ (R02236, EC 1.5.1.3). Catalysed by dihydrofolate reductase: EQG49_12220.

[Other genes on the map]
  lpdA (EQG49_12050): dihydrolipoyl dehydrogenase [K00382; EC 1.8.1.4]

This pathway is One carbon pool by folate - Periweissella cryptocerci.
KEGG pathway wei00670
Class: Metabolism > Metabolism of cofactors and vitamins

[Modules complete in this genome]
  C1-unit interconversion, prokaryotes (M00140)
